Pyrimidine biosynthesis in Enterocloster bolteae ATCC BAA-613

Genome GCF_002234575.2 (Clostridia); 8 of 10 orthologous groups present.

- PyrB, Asparta (COG0540; Hte carbamoyltransferase, catalytic subunit): CGC65_RS16670 (WP_002564514.1, 307 aa)
- AllB, Dihydroorotase (COG0044; EC 3.5.2.3): CGC65_RS17090 (WP_002564596.1, 457 aa), CGC65_RS17100 (WP_002564598.1, 469 aa), CGC65_RS18555 (WP_002564883.1, 461 aa), CGC65_RS19630 (WP_002565094.1, 457 aa), CGC65_RS20565 (WP_002569601.1, 460 aa), CGC65_RS28720 (WP_002568974.1, 438 aa)
  (S)-dihydroorotate + H2O = N-carbamoyl-L-aspartate + H(+)
- PyrD, Dihydroorotate dehydrogenase (COG0167; EC 1.3.5.2): CGC65_RS19385 (WP_002565047.1, 300 aa), CGC65_RS19590 (WP_002565086.1, 399 aa)
  (S)-dihydroorotate + a quinone = orotate + a quinol
- PyrE, Orotate phosphoribosyltransferase (COG0461; EC 2.4.2.10): CGC65_RS06710 (WP_002565450.1, 212 aa), CGC65_RS19380 (WP_002565046.1, 225 aa)
  orotidine 5'-phosphate + diphosphate = orotate + 5-phospho-alpha-D-ribose 1-diphosphate
- PyrF, Orotidine-5'-phosphate decarboxylase (COG0284; EC 4.1.1.23): CGC65_RS19395 (WP_002572783.1, 305 aa)
  orotidine 5'-phosphate + H(+) = UMP + CO2
- Adk, Adenylate kinase (COG0563; EC 2.7.4.3): CGC65_RS00180 (WP_002565755.1, 178 aa), CGC65_RS26020 (WP_002566493.1, 214 aa)
  AMP + ATP = 2 ADP
- PyrH, Uridylate kinase (COG0528; EC 2.7.4.22): CGC65_RS16170 (WP_002564426.1, 233 aa)
  UMP + ATP = UDP + ADP
- PyrG, CTP synthase (UTP-ammonia lyase) (COG0504; EC 6.3.4.2): CGC65_RS06700 (WP_002565452.1, 538 aa)
  UTP + L-glutamine + ATP + H2O = CTP + L-glutamate + ADP + phosphate + 2 H(+)
Not found in this genome: PyrC (COG0418), Ndk (COG0105)
